Organism: Pseudomonas fluorescens SBW25
Source: PFLU216595Cyc 22.5 (computationally predicted pathway/genome database)

Steps:
1. coenzyme A + propanoate + ATP => propanoyl-CoA + diphosphate + AMP (EC 6.2.1.17)
   enzyme: propanoate:CoA ligase (AMP-forming), encoded by acs (PFLU_RS23355); evidence: computational, PMID 15189570
2. propanoyl-CoA + H2O + oxaloacetate => (2S,3S)-2-methylcitrate + coenzyme A + H+ (EC 2.3.3.5)
   enzyme: citrate synthase/methylcitrate synthase, encoded by PFLU_RS22685
3. (2S,3S)-2-methylcitrate => cis-2-methylaconitate + H2O (EC 4.2.1.79)
   enzyme: 2-methylcitrate dehydratase, encoded by prpD (PFLU_RS22670)
   enzyme: MmgE/PrpD family protein, encoded by PFLU_RS16945
4. cis-2-methylaconitate + H2O => (2R,3S)-2-methylisocitrate (EC 4.2.1.99)
   enzyme: (2R,3S)-2-methylisocitrate hydro-lyase, encoded by acnB (PFLU_RS17020); evidence: computational, PMID 15189570
5. (2R,3S)-2-methylisocitrate => succinate + pyruvate (EC 4.1.3.30)
   enzyme: methylisocitrate lyase, encoded by PFLU_RS22690

Genes (6): acs, PFLU_RS22685, prpD, PFLU_RS16945, acnB, PFLU_RS22690

This is the pathway 2-methylcitrate cycle I

Identifier: PWY0-42
Pathway class: 2-Methylcitrate Cycle
Evidence: computational
